MapMan bin: Cell cycle organisation > DNA replication > initiation > GINS DNA replication fork maintenance complex > component PSF1
Species: Erigeron canadensis
Database: MapMan bin assignment (PLAZA 5.0)
Identifier: 13.2.2.5.1
Parent bin: Cell cycle organisation > DNA replication > initiation > GINS DNA replication fork maintenance complex

Genes assigned to this bin (1):
- ECA234G4462
